# Ribosome - Corynebacterium diphtheriae HC03
KEGG pathway cdr03010
Organism: Corynebacterium diphtheriae HC03 (Prokaryotes > Bacteria > Actinomycetota > Corynebacterium)
Genes are placed on KEGG's reference pathway by orthology. The organism may not use every step.
Class: Genetic Information Processing > Translation

## Genes
* rpsA (CDHC03_1052): 30S ribosomal protein S1 [K02945]
* rpsB (CDHC03_1429): 30S ribosomal protein S2 [K02967]
* rpsC (CDHC03_0403): 30S ribosomal protein S3 [K02982]
* rpsD (CDHC03_0472): 30S ribosomal protein S4 [K02986]
* rpsE (CDHC03_0451): 30S ribosomal protein S5 [K02988]
* rpsF (CDHC03_2170): 30S ribosomal protein S6 [K02990]
* rpsG (CDHC03_0392): 30S ribosomal protein S7 [K02992]
* rpsH (CDHC03_0448): 30S ribosomal protein S8 [K02994]
* rpsI (CDHC03_0486): 30S ribosomal protein S9 [K02996]
* rpsJ (CDHC03_0396): 30S ribosomal protein S10 [K02946]
* rpsK (CDHC03_0471): 30S ribosomal protein S11 [K02948]
* rpsL (CDHC03_0391): 30S ribosomal protein S12 [K02950]
* rpsM (CDHC03_0470): 30S ribosomal protein S13 [K02952]
* rpsN (CDHC03_0760): 30S ribosomal protein S14 [K02954]
* rpsO (CDHC03_1389): 30S ribosomal protein S15 [K02956]
* rpsP (CDHC03_1446): 30S ribosomal protein S16 [K02959]
* rpsQ (CDHC03_0406): 30S ribosomal protein S17 [K02961]
* rpsR (CDHC03_0759): 30S ribosomal protein S18 [K02963]
* rpsS (CDHC03_0401): 30S ribosomal protein S19 [K02965]
* rpsT (CDHC03_1666): 30S ribosomal protein S20 [K02968]
* rplA (CDHC03_0361): 50S ribosomal protein L1 [K02863]
* rplB (CDHC03_0400): 50S ribosomal protein L2 [K02886]
* rplC (CDHC03_0397): 50S ribosomal protein L3 [K02906]
* rplD (CDHC03_0398): 50S ribosomal protein L4 [K02926]
* rplE1 (CDHC03_0412): 50S ribosomal protein L5 [K02931]
* rplF (CDHC03_0449): 50S ribosomal protein L6 [K02933]
* rplL (CDHC03_0363): 50S ribosomal protein L7/L12 [K02935]
* rplI (CDHC03_2168): 50S ribosomal protein L9 [K02939]
* rplJ (CDHC03_0362): 50S ribosomal protein L10 [K02864]
* rplK (CDHC03_0360): 50S ribosomal protein L11 [K02867]
* rplM (CDHC03_0485): 50S ribosomal protein L13 [K02871]
* rplN2 (CDHC03_0410): 50S ribosomal protein L14 [K02874]
* rplO (CDHC03_0453): 50S ribosomal protein L15 [K02876]
* rplP (CDHC03_0404): 50S ribosomal protein L16 [K02878]
* rplQ (CDHC03_0474): 50S ribosomal protein L17 [K02879]
* rplR (CDHC03_0450): 50S ribosomal protein L18 [K02881]
* rplS (CDHC03_1441): 50S ribosomal protein L19 [K02884]
* rplT (CDHC03_1066): 50S ribosomal protein L20 [K02887]
* rplU (CDHC03_1680): 50S ribosomal protein L21 [K02888]
* rplV (CDHC03_0402): 50S ribosomal protein L22 [K02890]
* rplW (CDHC03_0399): 50S ribosomal protein L23 [K02892]
* rplX2 (CDHC03_0411): 50S ribosomal protein L24 [K02895]
* rplY (CDHC03_0806): 50S ribosomal protein L25 [K02897]
* rpmA (CDHC03_1679): 50S ribosomal protein L27 [K02899]
* rpmB (CDHC03_0762): 50S ribosomal protein L28 [K02902]
* rpmC (CDHC03_0405): 50S ribosomal protein L29 [K02904]
* rpmD (CDHC03_0452): 50S ribosomal protein L30 [K02907]
* rpmE (CDHC03_0763): 50S ribosomal protein L31 [K02909]
* rpmF (CDHC03_0764): 50S ribosomal protein L32 [K02911]
* rpmG (CDHC03_0761): 50S ribosomal protein L33 [K02913]
* rpmH (CDHC03_2268): 50S ribosomal protein L34 [K02914]
* rpmI (CDHC03_1065): 50S ribosomal protein L35 [K02916]
* rpmJ (CDHC03_1758): 50S ribosomal protein L36 [K02919]
* CDHC03_r004: 16S ribosomal RNA [K01977]
* CDHC03_r012: 16S ribosomal RNA [K01977]
* CDHC03_r001: 16S ribosomal RNA [K01977]
* CDHC03_r009: 16S ribosomal RNA [K01977]
* CDHC03_r015: 16S ribosomal RNA [K01977]
* CDHC03_r002: 23S ribosomal RNA [K01980]
* CDHC03_r005: 23S ribosomal RNA [K01980]
* CDHC03_r008: 23S ribosomal RNA [K01980]
* CDHC03_r011: 23S ribosomal RNA [K01980]
* CDHC03_r014: 23S ribosomal RNA [K01980]
* CDHC03_r003: 5S ribosomal RNA [K01985]
* CDHC03_r010: 5S ribosomal RNA [K01985]
* CDHC03_r006: 5S ribosomal RNA [K01985]
* CDHC03_r013: 5S ribosomal RNA [K01985]
* CDHC03_r007: 5S ribosomal RNA [K01985]
